Phosphotransferase system (PTS) - Leptospira interrogans serovar Copenhageni
KEGG pathway lic02060
Organism: Leptospira interrogans serovar Copenhageni (Prokaryotes > Bacteria > Spirochaetota > Leptospira)
Genes are placed on KEGG's reference pathway by orthology. The organism may not use every step.
Class: Environmental Information Processing > Membrane transport

Interactions and regulation (reference wiring, genes placed by orthology)
ptsI activates ptsH by phosphorylation.

Genes
ptsH (LIC_11547): phosphocarrier protein HPr [K02784]
ptsI (LIC_11632): phosphoenolpyruvate-protein phosphotransferase (PTS system enzyme I) [K08483; EC 2.7.3.9]
